Cysteine and methionine metabolism - Rhodoferax sediminis CHu59-6-5
KEGG pathway rhf00270
Organism: Rhodoferax sediminis CHu59-6-5 (Prokaryotes > Bacteria > Betaproteobacteria > Rhodoferax)
The steps and any description are KEGG's general ones. This genome's genes are matched to them by orthology.
Class: Metabolism > Amino acid metabolism

[Methionine biosynthesis, aspartate => homoserine => methionine (module M00017, partly present)]
Step 1: L-Aspartate => 4-Phospho-L-aspartate. ATP + L-Aspartate <=> ADP + 4-Phospho-L-aspartate (R00480, EC 2.7.2.4). Catalysed by aspartate kinase: EUB48_07810.
Step 2: 4-Phospho-L-aspartate => L-Aspartate 4-semialdehyde. L-Aspartate 4-semialdehyde + Orthophosphate + NADP+ <=> 4-Phospho-L-aspartate + NADPH + H+ (R02291, EC 1.2.1.11). Catalysed by aspartate-semialdehyde dehydrogenase: asd (EUB48_17350).
Step 3: L-Aspartate 4-semialdehyde <=> L-Homoserine. L-Homoserine + NAD+ <=> L-Aspartate 4-semialdehyde + NADH + H+ (R01773, EC 1.1.1.3). Catalysed by homoserine dehydrogenase: EUB48_12305. Alternatively: L-Homoserine + NADP+ <=> L-Aspartate 4-semialdehyde + NADPH + H+ (R01775, EC 1.1.1.3). Catalysed by homoserine dehydrogenase: EUB48_12305.
Step 4: L-Homoserine <=> O-Succinyl-L-homoserine. Succinyl-CoA + L-Homoserine <=> CoA + O-Succinyl-L-homoserine (R01777, EC 2.3.1.46). Catalysed by homoserine O-acetyltransferase/O-succinyltransferase: EUB48_00110.
Step 5: O-Succinyl-L-homoserine => L-Cystathionine. Reaction R03260. No gene is listed for this step.
Step 6: From the product of step 3: L-Homoserine => O-Phospho-L-homoserine. Reaction R01771. No gene is listed for this step.
Step 7: O-Phospho-L-homoserine => L-Cystathionine. Reaction R13363. No gene is listed for this step.
Step 8: L-Cystathionine => L-Homocysteine. L-Cystathionine + H2O <=> L-Homocysteine + Ammonia + Pyruvate (R01286, EC 4.4.1.13). Catalysed by cysteine-S-conjugate beta-lyase: EUB48_11335.
Step 9: L-Homocysteine => L-Methionine. 5-Methyltetrahydrofolate + L-Homocysteine <=> Tetrahydrofolate + L-Methionine (R00946, EC 2.1.1.13). Catalysed by 5-methyltetrahydrofolate--homocysteine methyltransferase: metH (EUB48_20725), EUB48_20740.

[Methionine degradation (module M00035, partly present)]
Step 1: L-Methionine => S-Adenosyl-L-methionine. Orthophosphate + Diphosphate + S-Adenosyl-L-methionine <=> ATP + L-Methionine + H2O (R00177, EC 2.5.1.6). Catalysed by S-adenosylmethionine synthetase: EUB48_03720.
Step 2: S-Adenosyl-L-methionine => S-Adenosyl-L-homocysteine. Reaction R04858. No gene is listed for this step.
Step 3: S-Adenosyl-L-homocysteine => L-Homocysteine. S-Adenosyl-L-homocysteine + H2O <=> Adenosine + L-Homocysteine (R00192, EC 3.13.2.1). Catalysed by adenosylhomocysteinase: EUB48_02290.
Step 4: L-Serine + L-Homocysteine => L-Cystathionine. Reaction R01290. No gene is listed for this step.

[Further reactions]
* 5'-Methylthioadenosine => 5-Methylthio-D-ribose. 5'-Methylthioadenosine + H2O <=> Adenine + 5-Methylthio-D-ribose (R01401, EC 3.2.2.9). Catalysed by adenosylhomocysteine nucleosidase: EUB48_00985.
* 5'-Methylthioadenosine => S-Methyl-5-thio-D-ribose 1-phosphate. 5'-Methylthioadenosine + Orthophosphate <=> Adenine + S-Methyl-5-thio-D-ribose 1-phosphate (R01402, EC 2.4.2.28). Catalysed by 5'-methylthioadenosine phosphorylase: mtnP (EUB48_03245); purine-nucleoside/S-methyl-5'-thioadenosine phosphorylase / adenosine deaminase: pgeF (EUB48_11950).
* 4-Methylthio-2-oxobutanoic acid => L-Methionine. 4-Methylthio-2-oxobutanoic acid + L-Glutamate <=> L-Methionine + 2-Oxoglutarate (R07396, EC 2.6.1.57). Catalysed by aromatic-amino-acid transaminase: EUB48_11775.
* S-Adenosyl-L-homocysteine => S-Ribosyl-L-homocysteine. S-Adenosyl-L-homocysteine + H2O <=> S-Ribosyl-L-homocysteine + Adenine (R00194, EC 3.2.2.9). Catalysed by adenosylhomocysteine nucleosidase: EUB48_00985.
* L-Serine <=> O-Acetyl-L-serine. L-Serine + Acetyl-CoA <=> O-Acetyl-L-serine + CoA (R00586, EC 2.3.1.30). Catalysed by serine O-acetyltransferase: cysE (EUB48_14270).
* Methanethiol => L-Methionine. O-Acetyl-L-homoserine + Methanethiol <=> L-Methionine + Acetate (R00651, EC 2.5.1.49). Catalysed by O-acetylhomoserine (thiol)-lyase: EUB48_02305, EUB48_07035.
* L-Homoserine => O-Acetyl-L-homoserine. Acetyl-CoA + L-Homoserine <=> CoA + O-Acetyl-L-homoserine (R01776, EC 2.3.1.31). Catalysed by homoserine O-acetyltransferase/O-succinyltransferase: EUB48_00110.
* O-Acetyl-L-homoserine => L-Homocysteine. O-Acetyl-L-homoserine + Hydrogen sulfide <=> L-Homocysteine + Acetate (R01287, EC 2.5.1.49). Catalysed by O-acetylhomoserine (thiol)-lyase: EUB48_02305, EUB48_07035.
* O-Acetyl-L-homoserine => L-Homocysteine. O-Acetyl-L-homoserine + Thiosulfate + Thioredoxin + H+ <=> L-Homocysteine + Sulfite + Thioredoxin disulfide + Acetate (R02026). Catalysed by O-acetylhomoserine (thiol)-lyase: EUB48_02305, EUB48_07035.
* 2-Oxobutanoate <=> (S)-2-Aminobutanoate. (S)-2-Aminobutanoate + 2-Oxoglutarate <=> 2-Oxobutanoate + L-Glutamate (R10991, EC 2.6.1.42). Catalysed by branched-chain amino acid aminotransferase: EUB48_20480.
* (S)-2-Aminobutanoate => gamma-L-Glutamyl-L-2-aminobutyrate. ATP + L-Glutamate + (S)-2-Aminobutanoate <=> ADP + Orthophosphate + gamma-L-Glutamyl-L-2-aminobutyrate (R10993, EC 6.3.2.2). Catalysed by glutamate---cysteine ligase: gshA (EUB48_01085), EUB48_14555.
* O-Succinyl-L-homoserine => L-Homocysteine. O-Succinyl-L-homoserine + Hydrogen sulfide <=> L-Homocysteine + Succinate (R01288, EC 2.5.1.-). Catalysed by O-succinylhomoserine sulfhydrylase: EUB48_16795.
* L-Cysteine <=> Pyruvate. L-Cysteine + H2O <=> Hydrogen sulfide + Pyruvate + Ammonia (R00782, EC 4.4.1.13). Catalysed by cysteine-S-conjugate beta-lyase: EUB48_11335.
* Mercaptopyruvate => Pyruvate. Mercaptopyruvate + Thioredoxin <=> Hydrogen sulfide + Pyruvate + Thioredoxin disulfide (R03105, EC 2.8.1.2). Catalysed by thiosulfate/3-mercaptopyruvate sulfurtransferase: EUB48_06525.
* L-Cystine => Thiocysteine. L-Cystine + H2O <=> Pyruvate + Ammonia + Thiocysteine (R02408, EC 4.4.1.13). Catalysed by cysteine-S-conjugate beta-lyase: EUB48_11335.
* L-Serine => Dehydroalanine. L-Serine <=> Dehydroalanine + H2O (R00590, EC 4.3.1.17). Catalysed by L-serine dehydratase: EUB48_20115.
* O-Phospho-L-serine <=> 3-Phosphonooxypyruvate. O-Phospho-L-serine + 2-Oxoglutarate <=> 3-Phosphonooxypyruvate + L-Glutamate (R04173, EC 2.6.1.52). Catalysed by phosphoserine aminotransferase: serC (EUB48_06820).
* 3-Phosphonooxypyruvate <=> 3-Phospho-D-glycerate. 3-Phospho-D-glycerate + NAD+ <=> 3-Phosphonooxypyruvate + NADH + H+ (R01513, EC 1.1.1.95). Catalysed by D-3-phosphoglycerate dehydrogenase / 2-oxoglutarate reductase: EUB48_02675, EUB48_11025.
* O-Acetyl-L-serine => S-Sulfo-L-cysteine. O-Acetyl-L-serine + Thiosulfate <=> S-Sulfo-L-cysteine + Acetate (R03132, EC 2.5.1.144). Catalysed by S-sulfo-L-cysteine synthase (O-acetyl-L-serine-dependent): cysM (EUB48_05710).
* L-Methionine S-oxide => L-Methionine. L-Methionine + Thioredoxin disulfide + H2O <=> L-Methionine S-oxide + Thioredoxin (R02025, EC 1.8.4.14). Catalysed by L-methionine (R)-S-oxide reductase: EUB48_01385.
* (2R)-3-Sulfolactate <=> 3-Sulfopyruvate. (2R)-3-Sulfolactate + NAD+ <=> 3-Sulfopyruvate + NADH + H+ (R07136, EC 1.1.1.37). Catalysed by malate dehydrogenase: EUB48_17290.
